Amino sugar and nucleotide sugar metabolism in Gordonibacter massiliensis (ex Traore et al. 2017)
Subsystem of 1841863.17 (emmamglass/ProbioticsAndWomensHealth), a genome-scale metabolic model of Gordonibacter massiliensis (ex Traore et al. 2017). It holds 19 reactions and 29 genes.
The model file names no subsystems; reactions are grouped by the subsystem or pathway that their identifiers have in BiGG, VMH, KEGG or MetaCyc, so a group may be only a fragment of its pathway.
The model names genes by KEGG entries, such as vig:BKP57_05100. These are probably homologs, not this organism's own genes.

reaction | equation | compartment | EC | gene rule | PMID
rxn15005_c: chitobiose N-acetylglucosaminohydrolase | Chitobiose + H2O <-> 2 N-Acetyl-beta-D-glucosamine | cytosol | 3.2.1.52 | vig:BKP57_05100 | -
rxn15161_c: N-acetyl-D-glucosamine 2-epimerase | N-Acetyl-beta-D-glucosamine <-> N-Acetyl-D-mannosamine | cytosol | 5.1.3.8 | gpa:GPA_21700 | -
rxn07474_c: rxn07474 | UDP-L-Ara4O + L-Glutamate <-> UDP-L-Ara4N + 2-Oxoglutarate | cytosol | 2.6.1.87, 2.6.1.92 | ded:DHBDCA_p2675 or rdp:RD2015_4057 | -
rxn02432_c: CDP-4-dehydro-3,6-dideoxy-D-glucose:NAD+ 3-oxydoreductase | CDP-4-dehydro-3,6-dideoxy-D-glucose + H2O + NAD <-> CDP-4-dehydro-6-deoxy-D-glucose + NADH + H+ | cytosol | 1.17.1.1 | dov:DSCO28_03390 or cso:CLS_35600 | -
rxn02433_c: CDP-4-dehydro-3,6-dideoxy-D-glucose:NADP+ 3-oxydoreductase | H2O + NADP + CDP-4-dehydro-3,6-dideoxy-D-glucose <-> NADPH + H+ + CDP-4-dehydro-6-deoxy-D-glucose | cytosol | 1.17.1.1 | dov:DSCO28_03390 or cso:CLS_35600 | -
rxn02285_c: UDP-N-acetylmuramate:NADP+ oxidoreductase | NADP + UDP-MurNAc <-> NADPH + H+ + UDP-N-acetylglucosamine enolpyruvate | cytosol | 1.1.1.158, 1.3.1.98 | lpk:LACPI_1000 or ele:Elen_1438 or ele:Elen_2093 | -
rxn02284_c: UDP-N-acetylmuramate:NADP+ oxidoreductase | UDP-MurNAc + NAD <-> NADH + H+ + UDP-N-acetylglucosamine enolpyruvate | cytosol | 1.1.1.158, 1.3.1.98 | lpk:LACPI_1000 or ele:Elen_1438 or ele:Elen_2093 | -
rxn15745_c: N-Acetylmuramate 6-Phosphate Hydro-Lyase (N-Acetyl-D-Glucosamine 6-Phosphate Forming) | 2-acetamido-3-O-[(1R)-1-carboxylatoethyl]-2-deoxy-6-O-phosphonato-beta-D-glucopyranose + H2O <-> D-Lactate + N-Acetyl-D-glucosamine 6-phosphate | cytosol | 4.2.1.126 | fro:AALO17_25360 | -
rxn01484_c: N-Acetyl-D-glucosamine-6-phosphate amidohydrolase | N-Acetyl-D-glucosamine 6-phosphate + H2O <-> Acetate + D-Glucosamine phosphate | cytosol | 3.5.1.25 | eyy:EGYY_09880 | -
rxn15061_c: D-Glucosamine-6-Phosphate Aminohydrolase (Ketol Isomerizing) | D-Glucosamine phosphate + H2O <-> NH3 + 6-O-phosphonato-beta-D-fructofuranose | cytosol | 3.5.99.6 | gpa:GPA_21740 | -
rxn32450_c: Phosphoglucosamine Mutase | D-Glucosamine phosphate <-> D-Glucosamine1-phosphate | cytosol | 5.4.2.10 | eyy:EGYY_07390 | -
rxn30020_c: Glucosamine-1-Phosphate N-Acetyltransferase | Acetyl-CoA + D-Glucosamine1-phosphate -> CoA + H+ + N-Acetyl-D-glucosamine1-phosphate | cytosol | 2.3.1.157 | ele:Elen_2772 | -
rxn30068_c: Udp-N-Acetylglucosamine Diphosphorylase | N-Acetyl-D-glucosamine1-phosphate + UTP <-> PPi + UDP-N-acetylglucosamine | cytosol | 2.7.7.23 | ele:Elen_2772 | -
rxn00461_c: Phosphoenolpyruvate:Udp-N-Acetyl-D-Glucosamine 1-Carboxyvinyl-Transferase | UDP-N-acetylglucosamine + Phosphoenolpyruvate -> UDP-N-acetylglucosamine enolpyruvate + Phosphate | cytosol | 2.5.1.7 | noo:FE634_10565 or gpa:GPA_31730 or jli:EXU32_07655 or orn:DV701_03615 or brx:BH708_04515 or jme:EEW87_008275 or gob:Gobs_3103 or nsn:EXE58_17550 | -
rxn16543_c: Udp-N-Acetylglucosamine Hydro-Lyase (Inverting; Udp-2-Acetamido-2,6-Dideoxy-Beta-L-Arabino-Hexos-4-Ulose-Forming) | UDP-N-acetylglucosamine -> UDP-2-acetamido-2,6-dideoxy-beta-L-arabino-4-hexulose + H2O | cytosol | 4.2.1.115 | gah:GAH_01467 or fpr:FP2_31590 | -
rxn00297_c: UDP-N-acetyl-D-glucosamine 2-epimerase | UDP-N-acetylglucosamine <-> UDP-N-acetyl-D-mannosamine | cytosol | 5.1.3.14 | caer:CSV91_02885 or btho:Btheta7330_01876 | -
rxn02377_c: UDP-N-acetyl-D-mannosamine:NAD+ 1-oxidoreductase | H2O + 2 NAD + UDP-N-acetyl-D-mannosamine <-> UDP-N-acetyl-D-mannosaminouronate + 2 NADH + 3 H+ | cytosol | 1.1.1.-, 1.1.1.336 | eyy:EGYY_07120 | -
rxn01750_c: CDPglucose 4,6-hydro-lyase | CDP-glucose -> CDP-4-dehydro-6-deoxy-D-glucose + H2O | cytosol | 4.2.1.45 | pru:PRU_0435 | -
rxn07476_c: Udp-4-Deoxy-4-Formamido-L-Arabinose:Undecaprenyl-Phosphate 4-Deoxy-4-Formamido-L-Arabinosyltransferase | UDP-L-Ara4FN + H+ + Undecaprenylphosphate <-> Undecaprenyl phosphate alpha-L-Ara4FN + UDP | cytosol | 2.4.2.-, 2.7.8.30 | olo:ADJ70_05820 | -

Genes: noo:FE634_10565, gpa:GPA_31730, jli:EXU32_07655, orn:DV701_03615, brx:BH708_04515, jme:EEW87_008275, gob:Gobs_3103, nsn:EXE58_17550, gah:GAH_01467, fpr:FP2_31590, caer:CSV91_02885, btho:Btheta7330_01876, gpa:GPA_21740, vig:BKP57_05100, eyy:EGYY_09880, ded:DHBDCA_p2675, rdp:RD2015_4057, dov:DSCO28_03390, cso:CLS_35600, lpk:LACPI_1000, ele:Elen_1438, ele:Elen_2093, fro:AALO17_25360, gpa:GPA_21700, eyy:EGYY_07390, eyy:EGYY_07120, ele:Elen_2772, pru:PRU_0435, olo:ADJ70_05820